Histidine biosynthesis in Opitutus terrae PB90-1

Genome GCF_000019965.1 (Verrucomicrobiota); 10 of 11 orthologous groups present.

- PrsA, Phosphoribosylpyrophosphate synthetase (COG0462; EC 2.7.6.1): OTER_RS06365 (WP_012374079.1, 316 aa), OTER_RS11835 (WP_012375156.1, 316 aa)
- HisG, ATP phosphoribosyltransferase (COG0040; EC 2.4.2.17): OTER_RS14470 (WP_237702364.1, 294 aa)
- HisI1, Phosphoribosyl-AMP cyclohydrolase (COG0139; EC 3.5.4.19): OTER_RS13060 (WP_012375396.1, 151 aa)
- HisA, Phosphoribosylformimino-5-aminoimidazole carboxamide ribonucleotide (ProFAR) isomerase (COG0106; EC 5.3.1.16): OTER_RS13905 (WP_012375561.1, 243 aa)
- HisF, Imidazole glycerol-phosphate, synthase subunit (COG0107; EC 4.3.2.10): OTER_RS14330 (WP_012375644.1, 253 aa)
- HisH, Imidazole glycerol-phosphate synthase, glutamine amidotransferase subunit (COG0118; EC 4.3.2.10): OTER_RS00930 (WP_012373016.1, 223 aa)
- HisB2, Imidazole glycerol-phosphate dehydratase (COG0131; EC 4.2.1.19): OTER_RS00935 (WP_012373017.1, 206 aa)
- HisB1/GmhB, Histidinol phosphatase, HAD superfamily (COG0241; EC 3.1.3.15): OTER_RS02275 (WP_044891491.1, 180 aa), OTER_RS20095 (WP_012376782.1, 181 aa)
- HIS2, Histidinol phosphatase, PHP family (COG1387; EC 3.1.3.15): OTER_RS00770 (WP_012372982.1, 501 aa), OTER_RS14230 (WP_012375625.1, 621 aa), OTER_RS23090 (WP_012377362.1, 387 aa)
- HisD, Histidinol dehydrogenase (COG0141; EC 1.1.1.23): OTER_RS00945 (WP_012373019.1, 431 aa)
Not found in this genome: HisI2 (COG0140)
